One subsystem of AGORA2 Bifidobacterium boum DSM 20432, a genome-scale metabolic model of Bifidobacterium boum DSM 20432, version 2.01: 3 reactions and 5 genes.

1. 5aizc decarboxylase, EC 4.1.1.21
   5-amino-1-(5-phospho-D-ribosyl)imidazole-4-carboxylate + H+ → 5-amino-1-(5-phospho-D-ribosyl)imidazole + CO2  (cytosol)
   Genes: (g.239935.CDS.1105 and g.239935.CDS.1097) or g.239935.CDS.1105 or g.239935.CDS.1097
   MetaNetX MNXR81638

2. adenosine hydrolase, EC 3.2.2.8
   Adenosine + H2O → Adenine + D-ribose  (cytosol)
   Genes: g.239935.CDS.887
   MetaNetX MNXR68287

3. xanthine phosphoribosyltransferase, EC 2.4.2.22, 2.4.2.8
   5-Phospho-alpha-D-ribose 1-diphosphate + Xanthine → Diphosphate + Xanthosine 5-phosphate  (cytosol)
   Genes: g.239935.CDS.1330 or g.239935.CDS.911
   KEGG R02142; MetaNetX MNXR105243

Genes: g.239935.CDS.1105, g.239935.CDS.1097, g.239935.CDS.887, g.239935.CDS.1330, g.239935.CDS.911

Subsystem: Purine catabolism